A KEGG organism pathway
Organism: Bacteroides nordii (Prokaryotes > Bacteria > Bacteroidota > Bacteroides)
Derived from the reference map by orthology, which does not show that the pathway is active here.

Reaction sequence 1 (genes listed for only part of it):
Step 1: D-Galactose <=> alpha-D-Galactose (R10619, EC 5.1.3.3). Catalysed by aldose 1-epimerase: K8P02_04785, K8P02_08470, K8P02_17170, K8P02_19930.
Step 2: alpha-D-Galactose => alpha-D-Galactose 1-phosphate. ATP + alpha-D-Galactose <=> ADP + alpha-D-Galactose 1-phosphate (R01092, EC 2.7.1.6). Catalysed by galactokinase: galK (K8P02_04775).
Step 3: alpha-D-Galactose 1-phosphate + UDP-glucose <=> UDP-alpha-D-galactose + D-Glucose 1-phosphate. Reaction R00955. No gene is listed for this step.
Step 4: UDP-alpha-D-galactose <=> UDP-glucose. UDP-glucose <=> UDP-alpha-D-galactose (R00291, EC 5.1.3.2). Catalysed by UDP-glucose 4-epimerase: galE (K8P02_06105).

Further reactions:
- D-Tagatose 6-phosphate <=> D-Tagatose 1,6-bisphosphate. D-Tagatose 6-phosphate + ATP <=> D-Tagatose 1,6-bisphosphate + ADP (R03236, EC 2.7.1.11). Catalysed by 6-phosphofructokinase 1: pfkA (K8P02_01395); ATP-dependent phosphofructokinase / diphosphate-dependent phosphofructokinase: K8P02_19265.
- D-Tagatose 6-phosphate <=> D-Tagatose 1,6-bisphosphate. CTP + D-Tagatose 6-phosphate <=> CDP + D-Tagatose 1,6-bisphosphate (R03237, EC 2.7.1.11). Catalysed by 6-phosphofructokinase 1: pfkA.
- D-Tagatose 6-phosphate <=> D-Tagatose 1,6-bisphosphate. UTP + D-Tagatose 6-phosphate <=> UDP + D-Tagatose 1,6-bisphosphate (R03238, EC 2.7.1.11). Catalysed by 6-phosphofructokinase 1: pfkA.
- D-Tagatose 6-phosphate <=> D-Tagatose 1,6-bisphosphate. ITP + D-Tagatose 6-phosphate <=> IDP + D-Tagatose 1,6-bisphosphate (R03239, EC 2.7.1.11). Catalysed by 6-phosphofructokinase 1: pfkA.
- Lactose => alpha-D-Glucose + D-Galactose. Lactose + H2O <=> alpha-D-Glucose + D-Galactose (R01678, EC 3.2.1.23). Catalysed by beta-galactosidase: K8P02_01240, K8P02_03830, K8P02_06695, K8P02_06785, K8P02_08485, K8P02_11750, K8P02_11765, K8P02_15755, K8P02_16115, K8P02_17040, K8P02_17925.
- alpha-D-Glucose <=> alpha-D-Glucose 6-phosphate. ATP + alpha-D-Glucose <=> ADP + alpha-D-Glucose 6-phosphate (R01786, EC 2.7.1.2). Catalysed by glucokinase: K8P02_03500, K8P02_10770, K8P02_17855, K8P02_21260.
- Galactan => D-Galactose. Galactan + H2O <=> D-Galactose + Galactan (R01105, EC 3.2.1.23). Catalysed by beta-galactosidase: K8P02_01240, K8P02_03830, K8P02_06695, K8P02_06785, K8P02_08485, K8P02_11750, K8P02_11765, K8P02_15755, K8P02_16115, K8P02_17040, K8P02_17925; beta-galactosidase: K8P02_18195.
- alpha-D-Galactosyl-(1->3)-1D-myo-inositol <=> D-Galactose + myo-Inositol. alpha-D-Galactosyl-(1->3)-1D-myo-inositol + H2O <=> myo-Inositol + D-Galactose (R01194, EC 3.2.1.22). Catalysed by alpha-galactosidase: K8P02_03325, K8P02_06630, K8P02_13445, K8P02_16650, K8P02_16675, K8P02_17650, K8P02_17935.
- Raffinose => Sucrose. Raffinose + H2O <=> D-Galactose + Sucrose (R01103, EC 3.2.1.22). Catalysed by alpha-galactosidase: K8P02_03325, K8P02_06630, K8P02_13445, K8P02_16650, K8P02_16675, K8P02_17650, K8P02_17935.
- Sucrose => D-Glucose + D-Fructose. Sucrose + H2O <=> D-Fructose + D-Glucose (R00801, EC 3.2.1.20, 3.2.1.26). Catalysed by alpha-glucosidase: K8P02_02540, K8P02_04250, K8P02_09725, K8P02_10365, K8P02_15500, K8P02_16450, K8P02_17235, K8P02_17615; beta-fructofuranosidase: K8P02_12650.
- Raffinose => Melibiose. Raffinose + H2O <=> Melibiose + D-Fructose (R02410, EC 3.2.1.26). Catalysed by beta-fructofuranosidase: K8P02_12650.
- Melibiose => D-Galactose + D-Glucose. Melibiose + H2O <=> D-Galactose + D-Glucose (R01101, EC 3.2.1.22). Catalysed by alpha-galactosidase: K8P02_03325, K8P02_06630, K8P02_13445, K8P02_16650, K8P02_16675, K8P02_17650, K8P02_17935.
- Stachyose => D-Galactose + Raffinose. Stachyose + H2O <=> Raffinose + D-Galactose (R03634, EC 3.2.1.22). Catalysed by alpha-galactosidase: K8P02_03325, K8P02_06630, K8P02_13445, K8P02_16650, K8P02_16675, K8P02_17650, K8P02_17935.
- Stachyose => D-Gal alpha 1->6D-Gal alpha 1->6D-Glucose. Stachyose + H2O <=> D-Gal alpha 1->6D-Gal alpha 1->6D-Glucose + D-Fructose (R03635, EC 3.2.1.26). Catalysed by beta-fructofuranosidase: K8P02_12650.
- D-Gal alpha 1->6D-Gal alpha 1->6D-Glucose => Melibiose + D-Galactose. D-Gal alpha 1->6D-Gal alpha 1->6D-Glucose + H2O <=> D-Galactose + Melibiose (R05549, EC 3.2.1.22). Catalysed by alpha-galactosidase: K8P02_03325, K8P02_06630, K8P02_13445, K8P02_16650, K8P02_16675, K8P02_17650, K8P02_17935.
- D-Glucose 1-phosphate <=> alpha-D-Glucose 6-phosphate (R00959, EC 5.4.2.2). Catalysed by phosphoglucomutase: K8P02_11405.
- 3-beta-D-Galactosyl-sn-glycerol <=> Glycerol + D-Galactose. 3-beta-D-Galactosyl-sn-glycerol + H2O <=> D-Galactose + Glycerol (R01104, EC 3.2.1.22). Catalysed by alpha-galactosidase: K8P02_03325, K8P02_06630, K8P02_13445, K8P02_16650, K8P02_16675, K8P02_17650, K8P02_17935.
- Epimelibiose <=> D-Mannose + D-Galactose. Epimelibiose + H2O <=> D-Mannose + D-Galactose (R01329, EC 3.2.1.22). Catalysed by alpha-galactosidase: K8P02_03325, K8P02_06630, K8P02_13445, K8P02_16650, K8P02_16675, K8P02_17650, K8P02_17935.
- Melibiitol <=> D-Sorbitol + D-Galactose. Melibiitol + H2O <=> D-Sorbitol + D-Galactose (R02926, EC 3.2.1.22). Catalysed by alpha-galactosidase: K8P02_03325, K8P02_06630, K8P02_13445, K8P02_16650, K8P02_16675, K8P02_17650, K8P02_17935.

Name of this pathway: Galactose metabolism - Bacteroides nordii
KEGG pathway bno00052
Class: Metabolism > Carbohydrate metabolism
